Translation factors in Fastidiosipila sanguinis CCUG 47711

Genome GCF_002998295.1 (Clostridia); 11 of 21 orthologous groups present.

- TufA, Translation elongation factor EF-Tu, a GTPase (COG0050): C5Q98_RS04510 (WP_106012479.1, 400 aa)
- Pth, Peptidyl-tRNA hydrolase (COG0193; EC 3.1.1.29): C5Q98_RS00835 (WP_106011852.1, 204 aa)
- PrfA, Protein chain release factor RF1 (COG0216): C5Q98_RS03225 (WP_106012284.1, 362 aa)
- Efp, Translation elongation factor P (EF-P)/translation initiation factor 5A (eIF-5A) (COG0231): C5Q98_RS03565 (WP_106012343.1, 187 aa)
- Tsf, Translation elongation factor EF-Ts (COG0264): C5Q98_RS02575 (WP_106012168.1, 218 aa)
- InfC, Translation initiation factor IF-3 (COG0290): C5Q98_RS01735 (WP_242967387.1, 190 aa)
- InfA, Translation initiation factor IF-1 (COG0361): C5Q98_RS01360 (WP_106011953.1, 72 aa)
- FusA, Translation elongation factor EF-G, a GTPase (COG0480): C5Q98_RS04515 (WP_106012480.1, 692 aa), C5Q98_RS05925 (WP_278320014.1, 573 aa), C5Q98_RS05930 (WP_106012728.1, 285 aa), C5Q98_RS06810 (WP_106012884.1, 691 aa)
- InfB, Translation initiation factor IF-2, a GTPase (COG0532): C5Q98_RS01000 (WP_158695664.1, 953 aa)
- PrfB, Protein chain release factor PrfB (COG1186): C5Q98_RS03435 (WP_106012321.1, 367 aa)
- PrfC, Peptide chain release factor RF-3 (COG4108): C5Q98_RS02080 (WP_106012078.1, 555 aa)
Not found in this genome: SUI1 (COG0023), SUI2 (COG1093), GCD2 (COG1184), eRF1 (COG1503), GCD7 (COG1601), TIF6 (COG1976), EFB1 (COG2092), SelB (COG3276), TEF1 (COG5256), GCD11 (COG5257)
